MAPK signaling pathway - yeast - Sordaria macrospora
KEGG pathway smp04011
Organism: Sordaria macrospora (Eukaryotes > Fungi > Ascomycetes > Sordariomycetes)
Genes are placed on KEGG's reference pathway by orthology. The organism may not use every step.
Class: Environmental Information Processing > Signal transduction

Interactions and regulation (reference wiring, genes placed by orthology)
  Key: -> activation, -| inhibition, => induced expression, =| repressed expression, --- binding, -+- dissociation, ..> indirect effect, -/- lost interaction, ... state change.
  SMAC_06180 [CSNK1] -| SMAC_08994 [STE2]; SMAC_02283 [STE3] (phosphorylation)
  SMAC_06117 [NEDD4] -| SMAC_08994 [STE2]; SMAC_02283 [STE3] (ubiquitination)
  SMAC_00863 [RGA1_2] -| putative_cdc42
  putative_cdc42 -> the complex of putative_ste20 + putative_cla4; SMAC_04496 [BNI1]
  SMAC_04720 [BEM1] --- putative_cdc42; the complex of putative_ste20 + putative_cla4; putative_cdc24
  putative_cdc24 -> putative_cdc42
  putative_ste20 -> putative_mik2 (phosphorylation)
  putative_mik2 -> putative_mek2 (phosphorylation)
  putative_mek2 -> putative_mak2 (phosphorylation)
  putative_mak2 -> SMAC_04496 [BNI1]; SMAC_06479 [STE12] (phosphorylation)
  SMAC_06479 [STE12] --- SMAC_05219 [MCM1]
  SMAC_01890 [STE50] --- putative_mik2
  SMAC_04126 [PTP2_3] -| putative_mak2 (dephosphorylation)
  SMAC_00069 [MSG5] -| putative_mak2 (dephosphorylation)
  the complex of SMAC_00132 [GNG] + SMAC_01876 [GNB1] -> the complex of putative_ste20 + putative_cla4
  SMAC_07806 [PDPK1] -> SMAC_04666 [PRKCA] (phosphorylation)
  SMAC_04666 [PRKCA] -> mik1 (phosphorylation)
  mik1 -> putative_mek1 (phosphorylation)
  SMAC_05876 [WSC]/SMAC_00754 [WSC] -> putative_rom1/2
  putative_rom1/2 -> putative_rho1
  putative_rho1 -> SMAC_04666 [PRKCA]; SMAC_04496 [BNI1]
  SMAC_02232 [SAC7] -| putative_rho1
  SMAC_05802 [RLM1] => SMAC_05918 [1,3-beta-glucan synthase]
  SMAC_02208 [PAF1] => SMAC_05918 [1,3-beta-glucan synthase]
  SMAC_05974 [MIH1] -> the complex of SMAC_03477 [CDC28] + SMAC_04258 [CLB2] (dephosphorylation)
  SMAC_08497 [SHO1] -> putative_cdc42
  SMAC_08497 [SHO1] --- putative_mik2; SMAC_01890 [STE50]; putative_os5
  putative_cdc42 -> the complex of putative_cla4 + putative_ste20
  putative_cdc42 --- SMAC_01890 [STE50]
  the complex of putative_cla4 + putative_ste20 -> putative_mik2 (phosphorylation)
  putative_mik2 -> putative_os5 (phosphorylation)
  putative_os5 -> putative_os2 (phosphorylation)
  putative_os2 -| SMAC_04034 [SKO1]; SMAC_02353 [PRMT5] (phosphorylation)
  SMAC_04034 [SKO1] -> the complex of putative_rcm1 + putative_rco1
  SMAC_02353 [PRMT5] -| SMAC_05561 [SWE1]
  SMAC_05561 [SWE1] -| the complex of SMAC_03477 [CDC28] + SMAC_04258 [CLB2] (phosphorylation)
  SMAC_03108 [OPY2] --- SMAC_01890 [STE50]
  SMAC_06529 [SLN1] -> SMAC_06235 [YPD1] (phosphorylation)
  SMAC_06235 [YPD1] -| putative_rrg1 (phosphorylation)
  putative_rrg1 -> putative_os4 (phosphorylation)
  putative_os4 -> putative_os5 (phosphorylation)
  SMAC_12795 [PTC1] -| putative_os2 (dephosphorylation)
  SMAC_04126 [PTP2_3] -| putative_os2 (dephosphorylation)
  SMAC_08497 [SHO1] -> putative_cdc24
  putative_cdc42 -> putative_ste20; SMAC_04577 [YWHAE]/SMAC_00625 [YWHAE]
  SMAC_04577 [YWHAE]/SMAC_00625 [YWHAE] -> putative_ste20
  SMAC_01890 [STE50] -> putative_mik2
  SMAC_03108 [OPY2] -> SMAC_01890 [STE50]
  SMAC_06479 [STE12] --- putative_abaA

Genes
  SMAC_08994: uncharacterized protein [K11213]
  SMAC_02283: uncharacterized protein [K04627]
  SMAC_06180: uncharacterized protein [K02218; EC 2.7.11.1]
  SMAC_06117: uncharacterized protein [K10591; EC 2.3.2.26]
  SMAC_01876: uncharacterized protein [K04536]
  SMAC_00132: uncharacterized protein [K07973]
  SMAC_00901: uncharacterized protein [K19838]
  putative_cdc24 (SMAC_07448): putative CDC24 protein [K11236]
  putative_cdc42 (SMAC_02216): putative CDC42 protein [K04393]
  SMAC_00863: putative RhoGAP group protein [K19839]
  SMAC_04720: uncharacterized protein [K11237]
  putative_ste20 (SMAC_06321): putative STE20 protein [K04409; EC 2.7.11.1]
  putative_cla4 (SMAC_08843): putative CLA4 protein [K19833; EC 2.7.11.1]
  SMAC_04496: uncharacterized protein [K11238]
  putative_mik2 (SMAC_05356): putative MIK2 protein [K11228; EC 2.7.11.25]
  SMAC_01890: uncharacterized protein [K19841]
  putative_mek2 (SMAC_06526): putative MEK2 protein [K11226; EC 2.7.12.2]
  putative_mak2 (SMAC_03492): putative MAK2 protein [K04371; EC 2.7.11.24]
  SMAC_04126: uncharacterized protein [K19806; EC 3.1.3.48]
  SMAC_00069: uncharacterized protein [K11240; EC 3.1.3.48]
  SMAC_06479: uncharacterized protein [K11215]
  SMAC_05219: uncharacterized protein [K12412]
  SMAC_03477: uncharacterized protein [K04563; EC 2.7.11.22]
  SMAC_05876: uncharacterized protein [K11244]
  SMAC_00754: uncharacterized protein [K11244]
  putative_rom1/2 (SMAC_01347): putative ROM1/2 protein [K19842]
  putative_stt4 (SMAC_04234): putative STT4 protein [K00888; EC 2.7.1.67]
  putative_mss4 (SMAC_08733): putative MSS4 protein [K00889; EC 2.7.1.68]
  putative_rho1 (SMAC_06239): putative RHO1 protein [K04513]
  SMAC_02232: putative RhoGAP group protein [K19845]
  SMAC_04666: uncharacterized protein [K02677; EC 2.7.11.13]
  SMAC_07806: uncharacterized protein [K06276; EC 2.7.11.1]
  mik1 (SMAC_03673): MIK1 protein [K11229; EC 2.7.11.25]
  putative_mek1 (SMAC_02183): putative MEK1 protein [K08294; EC 2.7.12.2]
  SMAC_05802: uncharacterized protein [K09265]
  SMAC_05918: uncharacterized protein [K00706; EC 2.4.1.34]
  SMAC_02208: uncharacterized protein [K15174]
  SMAC_05974: uncharacterized protein [K02555; EC 3.1.3.48]
  SMAC_04258: uncharacterized protein [K23469]
  SMAC_08497: uncharacterized protein [K11246]
  SMAC_03108: uncharacterized protein [K19850]
  SMAC_06529: putative histidine kinase group protein [K11231; EC 2.7.13.3]
  SMAC_06235: uncharacterized protein [K11232]
  putative_rrg1 (SMAC_06822): putative response regulator protein [K11233]
  putative_os4 (SMAC_02801): putative OS4 protein [K11230; EC 2.7.11.25]
  putative_os5 (SMAC_01279): putative OS5 protein [K11227; EC 2.7.12.2]
  putative_os2 (SMAC_09127): putative OS2 protein [K04441; EC 2.7.11.24]
  SMAC_12795: uncharacterized protein [K19704; EC 3.1.3.16]
  SMAC_01427: uncharacterized protein [K00006; EC 1.1.1.8]
  putative_cat3 (SMAC_06468): putative catalase 3 [K03781; EC 1.11.1.6]
  SMAC_07888: uncharacterized protein [K03781; EC 1.11.1.6]
  putative_cat1 (SMAC_04557): putative catalase 1 [K03781; EC 1.11.1.6]
  SMAC_05719: uncharacterized protein [K03781; EC 1.11.1.6]
  SMAC_04034: uncharacterized protein [K09051]
  putative_rcm1 (SMAC_04199): putative regulator of conidia morphology [K06665]
  putative_rco1 (SMAC_07111): putative transcriptional repressor TUP1 [K06666]
  SMAC_02353: uncharacterized protein [K02516; EC 2.1.1.320]
  SMAC_05561: uncharacterized protein [K03114; EC 2.7.11.1]
  SMAC_04577: uncharacterized protein [K06630]
  SMAC_00625: uncharacterized protein [K06630]
  putative_abaA (SMAC_05750): putative regulatory protein abaA [K09448]
